Organism: Oryza australiensis

Inferred computationally, by protein orthology, from the curated rice pathway; names of forms and residue numbers follow that pathway's proteins.

Steps in order:

(1) glutathione peroxidase
Inputs: H2O2 + 2 GSH
Outputs: GSSG + 2 H2O
Takes place in: cytosol
Catalyst: Glutathione peroxidase., glutathione peroxidase activity (EC 1.11.1.9)
Where:
  GSH = glutathionate(1-)
  GSSG = glutathione disulfide(2-)
  Glutathione peroxidase. = any of Homologues of glutathione peroxidase domain containing protein (LOC_OS03G24380.1), AuLcomp1021_c0_seq1, Homologues of glutathione peroxidase domain containing protein (LOC_OS04G46960.1), Homologues of glutathione peroxidase (LOC_OS11G18170.1)
  Homologues of glutathione peroxidase domain containing protein (LOC_OS03G24380.1) = any of AuLcomp9526_c0_seq1, AuLcomp9525_c0_seq1
  Homologues of glutathione peroxidase domain containing protein (LOC_OS04G46960.1) = any of AuLcomp183_c1_seq1, AuLcomp1633_c0_seq1
  Homologues of glutathione peroxidase (LOC_OS11G18170.1) = any of AuLcomp18810_c0_seq1, AuLcomp18815_c0_seq1
Followed by: step 2

(2) Glutathione-disulfide reductase
Inputs: GSSG + NADPH + H+
Outputs: 2 GSH + NADP+
Takes place in: cytosol
Catalyst: Glutathione-disulfide reductase., glutathione-disulfide reductase (NADPH) activity (EC 1.8.1.7)
Where:
  Glutathione-disulfide reductase. = any of Homologues of glutathione-disulfide reductase (LOC_OS02G56850.1), Homologues of glutathione-disulfide reductase (LOC_OS03G06740.1)
  Homologues of glutathione-disulfide reductase (LOC_OS02G56850.1) = any of AuLcomp9605_c0_seq1, AuLcomp9607_c0_seq1
  Homologues of glutathione-disulfide reductase (LOC_OS03G06740.1) = any of AuLcomp11455_c1_seq2, AuLcomp11455_c1_seq1
Followed by: step 1

Genes (11): AuLcomp1021_c0_seq1, AuLcomp11455_c1_seq1, AuLcomp11455_c1_seq2, AuLcomp1633_c0_seq1, AuLcomp183_c1_seq1, AuLcomp18810_c0_seq1, AuLcomp18815_c0_seq1, AuLcomp9525_c0_seq1, AuLcomp9526_c0_seq1, AuLcomp9605_c0_seq1, AuLcomp9607_c0_seq1

Name of the pathway: Glutathione redox reactions I
Plant Reactome R-OAU-1119437

Parent pathway: Cofactor biosyntheses